Organism: Sphingomonas aerolata. Proteins placed by automatic annotation (unreviewed entries).

Sub-pathway: (S)-malate from isocitrate
Step 2 of 2: malate synthase (EC 2.3.3.9). Genes: glcB (C8J24_2760, A0A2T4YMB9)
  glyoxylate + acetyl-CoA + H2O = (S)-malate + CoA + H(+) [RHEA:18181]

Pathway: glyoxylate cycle (carbohydrate metabolism) in Sphingomonas aerolata.
